Organism: Brenneria alni. Proteins placed by automatic annotation (unreviewed entries).

Sub-pathway: UMP from uridine
Step 1 of 1: uridine/cytidine kinase (EC 2.7.1.48). Genes: udk (BIY29_06100, A0A421DQV8)
  cytidine + ATP = CMP + ADP + H(+) [RHEA:24674]
  uridine + ATP = UMP + ADP + H(+) [RHEA:16825]

Sub-pathway: uracil from uridine (phosphorylase route)
Step 1 of 1: uridine phosphorylase (EC 2.4.2.3); pyrimidine-nucleoside phosphorylase (EC 2.4.2.2). Genes: BIY29_16310 (A0A421DKL5)
  uridine + phosphate = alpha-D-ribose 1-phosphate + uracil [RHEA:24388]

Sub-pathway: UMP from uracil
Step 1 of 1: uracil phosphoribosyltransferase (EC 2.4.2.9). Genes: upp (BIY29_01810, A0A421DTK3)
  UMP + diphosphate = 5-phospho-alpha-D-ribose 1-diphosphate + uracil [RHEA:13017]

Pathway: UMP biosynthesis via salvage pathway (pyrimidine metabolism) in Brenneria alni.
